# Stutzerimonas balearica Z8

Carbohydrate-active enzymes of this genome, by CAZy family (locus or protein name [GenBank protein]).
Taxonomy ID: 74829
Lineage: cellular organisms; Bacteria; Pseudomonadati; Pseudomonadota; Gammaproteobacteria; Pseudomonadales; Pseudomonadaceae; Stutzerimonas; Stutzerimonas stutzeri group
Glycoside Hydrolases (GH) in 27 proteins; GlycosylTransferases (GT) in 36 proteins; Polysaccharide Lyases (PL) in 1 proteins; Carbohydrate Esterases (CE) in 2 proteins; Carbohydrate-Binding Modules (CBM) in 8 proteins

GH1
  D3P44_000340 [WAN09861.1]
GH3
  D3P44_012050 (NagZ) [WAN08172.1]
GH5
  D3P44_013665 [WAN08464.1]
  D3P44_007705 [WAN11234.1]
GH13
  D3P44_009730 [WAN11598.1]
  D3P44_009265 [WAN11510.1]
  D3P44_016900 [WAN09054.1]
  D3P44_009270 (TreS) [WAN11511.1]
  D3P44_016930 [WAN09060.1]
GH13+CBM20
  D3P44_016950 [WAN09064.1]
GH17+GT2
  D3P44_006365 [WAN10990.1]
GH23
  D3P44_008675 [WAN11412.1]
  D3P44_007740 [WAN11241.1]
  D3P44_014530 [WAN08613.1]
  D3P44_005695 (MltF) [WAN10863.1]
GH23+CBM50+CBM50+CBM50
  D3P44_009140 [WAN11490.1]
GH37
  D3P44_018975 (TreF) [WAN09439.1]
GH39
  D3P44_011870 [WAN08136.1]
GH73
  D3P44_007075 (FlgJ) [WAN11123.1]
GH77
  D3P44_009735 (MalQ) [WAN11599.1]
GH103
  D3P44_018300 [WAN09313.1]
  D3P44_018335 (MltB) [WAN11841.1]
GHnc
  D3P44_007565 (MltG) [WAN11208.1]
  D3P44_018330 [WAN09319.1]
GT2
  D3P44_018655 [WAN09381.1]
  D3P44_007680 [WAN11229.1]
  D3P44_019505 [WAN09543.1]
  D3P44_000870 [WAN09958.1]
  D3P44_011840 [WAN08130.1]
  D3P44_011895 [WAN08141.1]
GT4
  D3P44_013515 [WAN08435.1]
  D3P44_011860 [WAN08134.1]
  D3P44_000330 [WAN09859.1]
  D3P44_010710 (fragment) [WAN07934.1]
  D3P44_018755 [WAN09396.1]
  D3P44_011875 [WAN08137.1]
  D3P44_011880 [WAN08138.1]
  D3P44_018785 [WAN09402.1]
  D3P44_018740 [WAN09394.1]
GT5
  D3P44_009745 (GlgA) [WAN11601.1]
GT9
  D3P44_018795 (WaaF) [WAN09404.1]
  D3P44_010730 (fragment) [WAN07938.1]
  D3P44_018790 (WaaC) [WAN09403.1]
GT19
  D3P44_013080 (LpxB) [WAN08359.1]
GT20
  D3P44_004675 (OtsA) [WAN10672.1]
GT26
  D3P44_007675 [WAN11228.1]
GT28
  D3P44_016395 (MurG) [WAN08962.1]
GT30
  D3P44_018680 (WaaA) [WAN09384.1]
GT35
  D3P44_019935 (GlgP) [WAN09621.1]
  D3P44_001530 [WAN10082.1]
GT51
  D3P44_004530 (MrcB) [WAN10650.1]
  D3P44_019430 (MtgA) [WAN09528.1]
  D3P44_002660 [WAN10303.1]
GT102+GT103
  D3P44_018620 [WAN09374.1]
GT104
  D3P44_012220 (EarP) [WAN08203.1]
GT119
  D3P44_018340 (RodA) [WAN09320.1]
  D3P44_016400 (FtsW) [WAN08963.1]
GT121
  D3P44_018725 [WAN09391.1]
PL12
  D3P44_010715 [WAN07935.1]
CE4
  D3P44_005400 (PuuE) [WAN10808.1]
CE11
  D3P44_016365 (LpxC) [WAN08956.1]
CBM48+GH13
  D3P44_009740 (TreZ) [WAN11600.1]
  D3P44_009720 (GlgX) [WAN11596.1]
CBM50
  D3P44_012960 [WAN11796.1]
  D3P44_003100 [WAN10386.1]
  D3P44_000155 [WAN09825.1]
CBMnc+GH13
  D3P44_009275 (GlgB) [WAN11512.1]